Protein lipoylation via exogenous pathway in Ursus maritimus

Class: Protein modification. Proteins placed by automatic annotation (unreviewed entries).

Sub-pathway: protein N(6)-(lipoyl)lysine from lipoate
Step 2 of 2: lipoyl amidotransferase (EC 2.3.1.200). Genes: LIPT1 (A0A384CVX9)
  N(6)-[(R)-lipoyl]-L-lysyl-[glycine-cleavage complex H protein] + L-lysyl-[lipoyl-carrier protein] = L-lysyl-[glycine-cleavage complex H protein] + N(6)-[(R)-lipoyl]-L-lysyl-[lipoyl-carrier protein] [RHEA:16413]
  (R)-lipoyl-5'-AMP + L-lysyl-[lipoyl-carrier protein] = N(6)-[(R)-lipoyl]-L-lysyl-[lipoyl-carrier protein] + AMP + 2 H(+) [RHEA:20473]
